One subsystem of EMBL GEMs Mycobacterium rutilum DSM 45405, a genome-scale metabolic model of Mycobacterium rutilum DSM 45405: 3 reactions and 2 genes.
The model file names no subsystems; reactions are grouped by the subsystem or pathway that their identifiers have in BiGG, VMH, KEGG or MetaCyc, so a group may be only a fragment of its pathway.

- CTP + H+ + H2O → Ammonium + UTP in the cytosol. DCTP deaminase (EC 3.5.4.13), encoded by WP_083406036.1.
- Cytidine + ITP → CMP + H+ + IDP in the cytosol. ITP:cytidine 5'-phosphotransferase (EC 2.7.1.48), encoded by WP_083405753.1.
- ITP + Uridine → H+ + IDP + UMP in the cytosol. Uridine kinase (ITP:Uridine) (EC 2.7.1.48), encoded by WP_083405753.1.

Subsystem: Pyrimidine metabolism